Protein homeostasis > ubiquitin-proteasome system > ubiquitin-fold protein conjugation > SUMO conjugation (sumoylation) > SUMO E3 ligase activities
Oryza sativa Japonica Group, MapMan bin assignment (MapMan store resource 541)

Identifier: 19.2.2.2.4
Parent bin: Protein homeostasis > ubiquitin-proteasome system > ubiquitin-fold protein conjugation > SUMO conjugation (sumoylation)
Child terms with annotated genes: Protein homeostasis > ubiquitin-proteasome system > ubiquitin-fold protein conjugation > SUMO conjugation (sumoylation) > SUMO E3 ligase activities > E3 ligase (SIZ1) (3); Protein homeostasis > ubiquitin-proteasome system > ubiquitin-fold protein conjugation > SUMO conjugation (sumoylation) > SUMO E3 ligase activities > E3 ligase (HPY2/NSE2) (1)

Protein homeostasis > ubiquitin-proteasome system > ubiquitin-fold protein conjugation > SUMO conjugation (sumoylation) > SUMO E3 ligase activities > E3 ligase (SIZ1) (3):
LOC_Os07g25890, LOC4337672, LOC4333925

Protein homeostasis > ubiquitin-proteasome system > ubiquitin-fold protein conjugation > SUMO conjugation (sumoylation) > SUMO E3 ligase activities > E3 ligase (HPY2/NSE2) (1):
- LOC4339616 (E3 SUMO-protein ligase MMS21)
